Cdkl3
Organism: Mus musculus (translated from human by orthology)
Modification: phosphorylation
Evidence: text mining, prediction, high-throughput screens or automatic expansion of pathway diagrams; not curated as such by hand; the effect may be indirect
Protein name: Cyclin-dependent kinase-like 3

Proteins and sites reported downstream:
1. Cttn: Thr401 [PhosphoNetworks]; Ser405 [PhosphoNetworks]; Ser418 [PhosphoNetworks]